Protein modification > cysteine disulfide formation > apoplast
Arabidopsis thaliana, MapMan bin assignment (MapMan store resource 532)

Identifier: 18.12.4
Parent bin: Protein modification > cysteine disulfide formation
Child terms with annotated genes: Protein modification > cysteine disulfide formation > apoplast > atypical quiescin sulfhydryl oxidase (QSOX) (2)

Protein modification > cysteine disulfide formation > apoplast > atypical quiescin sulfhydryl oxidase (QSOX) (2):
QSOX2 QSOX1
